Tetrahydrofolate interconversion in Paludisphaera borealis

Class: One-carbon metabolism. Proteins placed by automatic annotation (unreviewed entries).

Member: glycine hydroxymethyltransferase (EC 2.1.2.1). Genes: glyA (BSF38_01036, A0A1U7CL04)
  (6R)-5,10-methylene-5,6,7,8-tetrahydrofolate + glycine + H2O = (6S)-5,6,7,8-tetrahydrofolate + L-serine [RHEA:15481]
Member: methylenetetrahydrofolate reductase (NADH) (EC 1.5.1.54); methylenetetrahydrofolate reductase [NAD(P)H] (EC 1.5.1.20). Genes: metF (BSF38_00544, A0A1U7CJK9)
  (6S)-5-methyl-5,6,7,8-tetrahydrofolate + NAD(+) = (6R)-5,10-methylene-5,6,7,8-tetrahydrofolate + NADH + H(+) [RHEA:19821]
Member: formate--tetrahydrofolate ligase (EC 6.3.4.3). Genes: fhs (BSF38_05496, A0A1U7CYF4)
  (6S)-5,6,7,8-tetrahydrofolate + formate + ATP = (6R)-10-formyltetrahydrofolate + ADP + phosphate [RHEA:20221]
Member: methenyltetrahydrofolate cyclohydrolase (EC 3.5.4.9); methylenetetrahydrofolate dehydrogenase (NADP(+)) (EC 1.5.1.5). Genes: folD (BSF38_00149, A0A1U7CIH7)
  (6R)-5,10-methenyltetrahydrofolate + H2O = (6R)-10-formyltetrahydrofolate + H(+) [RHEA:23700]
  (6R)-5,10-methylene-5,6,7,8-tetrahydrofolate + NADP(+) = (6R)-5,10-methenyltetrahydrofolate + NADPH [RHEA:22812]
